L-valine biosynthesis in Mycobacterium tuberculosis CDC1551

Class: Amino-acid biosynthesis. Proteins placed by automatic annotation (unreviewed entries).

Sub-pathway: L-valine from pyruvate
Step 1 of 4: acetolactate synthase (EC 2.2.1.6). Genes: MT3576 (Q7D5H1)
  2 pyruvate + H(+) = (2S)-2-acetolactate + CO2 [RHEA:25249]
